Fatty acid biosynthesis in Ornithinimicrobium humiphilum

Class: Lipid metabolism. Proteins placed by automatic annotation (unreviewed entries).

Member: beta-ketoacyl-[acyl-carrier-protein] synthase III (EC 2.3.1.180). Genes: fabH (FB476_2005, A0A543KPX2)
  malonyl-[ACP] + acetyl-CoA + H(+) = 3-oxobutanoyl-[ACP] + CO2 + CoA [RHEA:12080]
Member: beta-ketoacyl-[acyl-carrier-protein] synthase I (EC 2.3.1.41); beta-ketoacyl-[acyl-carrier-protein] synthase II (EC 2.3.1.179). Genes: FB476_2007 (A0A543KPW0)
  a fatty acyl-[ACP] + malonyl-[ACP] + H(+) = a 3-oxoacyl-[ACP] + holo-[ACP] + CO2 [RHEA:22836]
  (9Z)-hexadecenoyl-[ACP] + malonyl-[ACP] + H(+) = 3-oxo-(11Z)-octadecenoyl-[ACP] + holo-[ACP] + CO2 [RHEA:55040]
Other members. Genes: acpP (FB476_2006, A0A543KPU8)
